Organism: Panicum hallii
Source: MapMan bin assignment (PLAZA 5.0)

Genes assigned to this bin (1):
- Pahal.7G219900

MapMan bin: Coenzyme metabolism > chlorophyll metabolism > chlorophyll homeostasis > regulatory factor (BCM)
Identifier: 7.13.3.1
Parent bin: Coenzyme metabolism > chlorophyll metabolism > chlorophyll homeostasis
